A KEGG organism pathway
Organism: Cephus cinctus (wheat stem sawfly) (Eukaryotes > Animals > Insects > Hymenoptera)
Derived from the reference map by orthology, which does not show that the pathway is active here.

[Genes]
- 112495454: uncharacterized protein LOC112495454 [K03469; EC 3.1.26.4]
- 107268798: ribonuclease H1 [K03469; EC 3.1.26.4]
- 107268799: ribonuclease H1 [K03469; EC 3.1.26.4]
- RpA-70 (107273306): replication protein A 70 kDa DNA-binding subunit [K07466]
- PCNA (107272841): proliferating cell nuclear antigen [K04802]
- Dna2 (107273769): DNA replication ATP-dependent helicase/nuclease DNA2 [K10742; EC 5.6.2.3, 3.1.-.-]
- Fen1 (107263749): flap endonuclease 1 [K04799; EC 3.1.-.-]
- DNAlig1 (107271588): DNA ligase 1 isoform X1 [K10747; EC 6.5.1.1, 6.5.1.6, 6.5.1.7]
- DNApol-alpha180 (107264868): DNA polymerase alpha catalytic subunit [K02320; EC 2.7.7.7]
- DNApol-alpha73 (107262859): DNA polymerase alpha subunit B [K02321]
- DNApol-alpha50 (107272419): DNA primase small subunit [K02684; EC 2.7.7.102]
- 107264846: DNA primase large subunit-like [K02685]
- 107267950: probable DNA primase large subunit isoform X1 [K02685]
- DNApol-delta (107265885): DNA polymerase delta catalytic subunit isoform X1 [K02327; EC 2.7.7.7]
- 107266272: DNA polymerase delta small subunit [K02328]
- 107267075: DNA polymerase delta small subunit isoform X1 [K02328]
- 107263524: DNA polymerase delta subunit 3 [K03504]
- DNApol-epsilon255 (107263604): DNA polymerase epsilon catalytic subunit A [K02324; EC 2.7.7.7]
- DNApol-epsilon58 (107274898): DNA polymerase epsilon subunit 2 isoform X1 [K02325; EC 2.7.7.7]
- PolE4 (107270679): DNA polymerase epsilon subunit 4 [K03506; EC 2.7.7.7]
- Mcm2 (107272953): DNA replication licensing factor Mcm2 [K02540; EC 5.6.2.3]
- Mcm3 (107265328): DNA replication licensing factor Mcm3 [K02541; EC 5.6.2.3]
- dpa (107263847): DNA replication licensing factor MCM4 [K02212; EC 5.6.2.3]
- Mcm5 (107265791): DNA replication licensing factor Mcm5 isoform X1 [K02209; EC 5.6.2.3]
- Mcm6 (107270415): DNA replication licensing factor Mcm6 [K02542; EC 5.6.2.3]
- Mcm7 (107268448): DNA replication licensing factor Mcm7 [K02210; EC 5.6.2.3]
- 107267340: replication factor A protein 2-like [K10739]
- 107267341: replication factor A protein 2-like [K10739]
- 107273224: replication protein A 32 kDa subunit-like [K10739]
- 107274287: replication protein A 14 kDa subunit [K10740]
- Gnf1 (107272992): replication factor C subunit 1 isoform X1 [K10754]
- RfC4 (107267797): replication factor C subunit 2 [K10755]
- 107268487: replication factor C subunit 4 [K10755]
- RfC3 (107272604): replication factor C subunit 5 [K10756]
- RfC38 (107265285): replication factor C subunit 3 [K10756]
- 107273861: ribonuclease H2 subunit A [K10743; EC 3.1.26.4]
- 107268488: ribonuclease H2 subunit B isoform X1 [K10744]
- 107272837: ribonuclease H2 subunit C [K10745]

The pathway described above: DNA replication - Cephus cinctus (wheat stem sawfly)
KEGG pathway ccin03030
Class: Genetic Information Processing > Replication and repair
